Cell cycle organisation > organelle division > plastid division > peptidoglycan system > GlcNAc:UDP-N-acetylmuramic acid pentapeptide-PP-undecaprenol formation
Sorghum bicolor, MapMan bin assignment (PLAZA 5.0)

Identifier: 13.6.1.8.3
Parent bin: Cell cycle organisation > organelle division > plastid division > peptidoglycan system
Child terms with annotated genes: Cell cycle organisation > organelle division > plastid division > peptidoglycan system > GlcNAc:UDP-N-acetylmuramic acid pentapeptide-PP-undecaprenol formation > enzyme MraY (1); Cell cycle organisation > organelle division > plastid division > peptidoglycan system > GlcNAc:UDP-N-acetylmuramic acid pentapeptide-PP-undecaprenol formation > enzyme MurG (1)

Cell cycle organisation > organelle division > plastid division > peptidoglycan system > GlcNAc:UDP-N-acetylmuramic acid pentapeptide-PP-undecaprenol formation > enzyme MraY (1):
- LOC8079523 (phospho-N-acetylmuramoyl-pentapeptide-transferase homolog)

Cell cycle organisation > organelle division > plastid division > peptidoglycan system > GlcNAc:UDP-N-acetylmuramic acid pentapeptide-PP-undecaprenol formation > enzyme MurG (1):
- LOC8069547 (UDP-N-acetylglucosamine--N-acetylmuramyl-(pentapeptide) pyrophosphoryl-undecaprenol N-acetylglucosamine transferase)
